A KEGG organism pathway
Organism: Streptomyces nojiriensis (Prokaryotes > Bacteria > Actinomycetota > Streptomyces)
The steps and any description are KEGG's general ones. This genome's genes are matched to them by orthology.
Only part of this genome's gene assignments is listed here.

[Reaction sequence 1]
Step 1: L-Methionine => S-Adenosyl-L-methionine. Orthophosphate + Diphosphate + S-Adenosyl-L-methionine <=> ATP + L-Methionine + H2O (R00177, EC 2.5.1.6). Catalysed by S-adenosylmethionine synthetase: metK (JYK04_02133).
Step 2: S-Adenosyl-L-methionine => S-Adenosyl-L-homocysteine. S-Adenosyl-L-methionine + DNA cytosine <=> S-Adenosyl-L-homocysteine + 5-Methylcytosine in DNA (R04858, EC 2.1.1.37). Catalysed by DNA (cytosine-5)-methyltransferase 1: JYK04_01795, JYK04_01830, JYK04_04060, aplIM (JYK04_05726), haeIIIM (JYK04_06625).
Step 3: S-Adenosyl-L-homocysteine => L-Homocysteine. S-Adenosyl-L-homocysteine + H2O <=> Adenosine + L-Homocysteine (R00192, EC 3.13.2.1). Catalysed by adenosylhomocysteinase: ahcY_1 (JYK04_03600), ahcY_2 (JYK04_05643).
Step 4: L-Serine + L-Homocysteine => L-Cystathionine. L-Serine + L-Homocysteine <=> L-Cystathionine + H2O (R01290, EC 4.2.1.22). Catalysed by cystathionine beta-synthase: cbs (JYK04_03650).

[Reaction sequence 2 (genes listed for only part of it)]
Step 1: L-Aspartate => 4-Phospho-L-aspartate. ATP + L-Aspartate <=> ADP + 4-Phospho-L-aspartate (R00480, EC 2.7.2.4). Catalysed by aspartate kinase: ask (JYK04_04707).
Step 2: 4-Phospho-L-aspartate => L-Aspartate 4-semialdehyde. L-Aspartate 4-semialdehyde + Orthophosphate + NADP+ <=> 4-Phospho-L-aspartate + NADPH + H+ (R02291, EC 1.2.1.11). Catalysed by aspartate-semialdehyde dehydrogenase: asd_1 (JYK04_03278), asd_2 (JYK04_04708), asd_3 (JYK04_04772).
Step 3: L-Aspartate 4-semialdehyde <=> L-Homoserine. L-Homoserine + NAD+ <=> L-Aspartate 4-semialdehyde + NADH + H+ (R01773, EC 1.1.1.3). Catalysed by homoserine dehydrogenase: hom (JYK04_05735). Alternatively: L-Homoserine + NADP+ <=> L-Aspartate 4-semialdehyde + NADPH + H+ (R01775, EC 1.1.1.3). Catalysed by homoserine dehydrogenase: hom.
Step 4: L-Homoserine <=> O-Succinyl-L-homoserine. Reaction R01777.
Step 5: O-Succinyl-L-homoserine => L-Cystathionine. O-Succinyl-L-homoserine + L-Cysteine <=> L-Cystathionine + Succinate (R03260, EC 2.5.1.48). Catalysed by cystathionine gamma-synthase: metB (JYK04_05324).
Step 6: From the product of step 3: L-Homoserine => O-Phospho-L-homoserine. ATP + L-Homoserine <=> ADP + O-Phospho-L-homoserine (R01771, EC 2.7.1.39). Catalysed by homoserine kinase: thrB_2 (JYK04_05737).
Step 7: O-Phospho-L-homoserine => L-Cystathionine. Reaction R13363.
Step 8: L-Cystathionine => L-Homocysteine. Reaction R01286.
Step 9: L-Homocysteine => L-Methionine. 5-Methyltetrahydrofolate + L-Homocysteine <=> Tetrahydrofolate + L-Methionine (R00946, EC 2.1.1.13). Catalysed by 5-methyltetrahydrofolate--homocysteine methyltransferase: metH (JYK04_02312). Alternatively: 5-Methyltetrahydropteroyltri-L-glutamate + L-Homocysteine <=> Tetrahydropteroyltri-L-glutamate + L-Methionine (R04405, EC 2.1.1.14). Catalysed by 5-methyltetrahydropteroyltriglutamate--homocysteine methyltransferase: metE (JYK04_01866).

[Further reactions]
* S-Adenosylmethioninamine => 5'-Methylthioadenosine. S-Adenosylmethioninamine + Putrescine <=> 5'-Methylthioadenosine + Spermidine (R01920, EC 2.5.1.16). Catalysed by spermidine synthase: speE_4 (JYK04_04668).
* 5'-Methylthioadenosine => S-Methyl-5-thio-D-ribose 1-phosphate. 5'-Methylthioadenosine + Orthophosphate <=> Adenine + S-Methyl-5-thio-D-ribose 1-phosphate (R01402, EC 2.4.2.28). Catalysed by 5'-methylthioadenosine phosphorylase: mtnP (JYK04_03754); purine-nucleoside/S-methyl-5'-thioadenosine phosphorylase / adenosine deaminase: JYK04_02762.
* L-Cystathionine <=> L-Cysteine. L-Cystathionine + H2O <=> L-Cysteine + Ammonia + 2-Oxobutanoate (R01001, EC 4.4.1.1). Catalysed by cystathionine gamma-lyase: metC (JYK04_04355).
* O-Acetyl-L-serine + Hydrogen sulfide => L-Cysteine. O-Acetyl-L-serine + Hydrogen sulfide <=> L-Cysteine + Acetate (R00897, EC 2.5.1.47). Catalysed by cysteine synthase: sbnA (JYK04_01472).
* 5'-Methylthioadenosine => 5'-S-Methyl-5'-thioinosine. 5'-Methylthioadenosine + H2O <=> 5'-S-Methyl-5'-thioinosine + Ammonia (R09660, EC 3.5.4.31). Catalysed by 5-methylthioadenosine/S-adenosylhomocysteine deaminase: triA_1 (JYK04_00442).
* L-Homocysteine => L-Methionine. S-Methyl-L-methionine + L-Homocysteine <=> 2 L-Methionine (R11063, EC 2.1.1.10). Catalysed by homocysteine S-methyltransferase: mmuM (JYK04_06339).
* S-Inosyl-L-homocysteine => S-Adenosyl-L-homocysteine. S-Adenosyl-L-homocysteine + H2O <=> S-Inosyl-L-homocysteine + Ammonia (R00193, EC 3.5.4.28). Catalysed by 5-methylthioadenosine/S-adenosylhomocysteine deaminase: triA_1.
* O-Acetyl-L-homoserine => L-Homocysteine. O-Acetyl-L-homoserine + Thiosulfate + Thioredoxin + H+ <=> L-Homocysteine + Sulfite + Thioredoxin disulfide + Acetate (R02026). Catalysed by cystathionine gamma-synthase: metB.
* O-Acetyl-L-homoserine => L-Cystathionine. O-Acetyl-L-homoserine + L-Cysteine <=> L-Cystathionine + Acetate (R03217, EC 2.5.1.48). Catalysed by cystathionine gamma-synthase: metB.
* O-Succinyl-L-homoserine => 2-Oxobutanoate. O-Succinyl-L-homoserine + H2O <=> 2-Oxobutanoate + Succinate + Ammonia (R00999, EC 2.5.1.48). Catalysed by cystathionine gamma-synthase: metB.
* 2-Oxobutanoate <=> (S)-2-Aminobutanoate. (S)-2-Aminobutanoate + 2-Oxoglutarate <=> 2-Oxobutanoate + L-Glutamate (R10991, EC 2.6.1.42). Catalysed by branched-chain amino acid aminotransferase: dat_1 (JYK04_02207), ilvE (JYK04_05924).
* (S)-2-Aminobutanoate => gamma-L-Glutamyl-L-2-aminobutyrate. ATP + L-Glutamate + (S)-2-Aminobutanoate <=> ADP + Orthophosphate + gamma-L-Glutamyl-L-2-aminobutyrate (R10993, EC 6.3.2.2). Catalysed by glutamate---cysteine ligase: egtA (JYK04_07185).
* O-Succinyl-L-homoserine => L-Homocysteine. O-Succinyl-L-homoserine + Hydrogen sulfide <=> L-Homocysteine + Succinate (R01288, EC 2.5.1.48). Catalysed by cystathionine gamma-synthase: metB.
* L-Cysteine <=> Pyruvate. L-Cysteine + H2O <=> Hydrogen sulfide + Pyruvate + Ammonia (R00782, EC 4.4.1.1, 4.4.1.28). Catalysed by cystathionine gamma-lyase: metC; L-cysteine desulfidase: sbnA.
* 3-Sulfino-L-alanine => 3-Sulfinylpyruvate. 3-Sulfino-L-alanine + 2-Oxoglutarate <=> 3-Sulfinylpyruvate + L-Glutamate (R02619, EC 2.6.1.1). Catalysed by aspartate aminotransferase: aspB (JYK04_05072); aspartate aminotransferase: aspC_1 (JYK04_06729).
* Mercaptopyruvate => Pyruvate. Mercaptopyruvate + Thioredoxin <=> Hydrogen sulfide + Pyruvate + Thioredoxin disulfide (R03105, EC 2.8.1.2). Catalysed by thiosulfate/3-mercaptopyruvate sulfurtransferase: JYK04_04113, sseA (JYK04_05673), sseB (JYK04_06269).
* L-Cysteine <=> Mercaptopyruvate. L-Cysteine + 2-Oxoglutarate <=> Mercaptopyruvate + Glutamate (R00896, EC 2.6.1.1). Catalysed by aspartate aminotransferase: aspB; aspartate aminotransferase: aspC_1.
* L-Cysteate <=> 3-Sulfopyruvate. L-Cysteate + 2-Oxoglutarate <=> 3-Sulfopyruvate + L-Glutamate (R02433, EC 2.6.1.1). Catalysed by aspartate aminotransferase: aspB; aspartate aminotransferase: aspC_1.
* D-Cysteine => Pyruvate. D-Cysteine + H2O <=> Hydrogen sulfide + Ammonia + Pyruvate (R01874, EC 4.4.1.15). Catalysed by D-cysteine desulfhydrase: acdS (JYK04_01006).
* L-Cystine => Thiocysteine. L-Cystine + H2O <=> Pyruvate + Ammonia + Thiocysteine (R02408, EC 4.4.1.1). Catalysed by cystathionine gamma-lyase: metC.
* L-Serine => Dehydroalanine. L-Serine <=> Dehydroalanine + H2O (R00590, EC 4.3.1.17). Catalysed by L-serine dehydratase: sdaA (JYK04_05854).
* O-Phospho-L-serine <=> 3-Phosphonooxypyruvate. O-Phospho-L-serine + 2-Oxoglutarate <=> 3-Phosphonooxypyruvate + L-Glutamate (R04173, EC 2.6.1.52). Catalysed by phosphoserine aminotransferase: serC (JYK04_03946).
* 3-Phosphonooxypyruvate <=> 3-Phospho-D-glycerate. 3-Phospho-D-glycerate + NAD+ <=> 3-Phosphonooxypyruvate + NADH + H+ (R01513, EC 1.1.1.95). Catalysed by D-3-phosphoglycerate dehydrogenase / 2-oxoglutarate reductase: serA (JYK04_05908).
* O-Phospho-L-serine => L-Cysteine. O-Phospho-L-serine + Hydrogen sulfide <=> L-Cysteine + Orthophosphate (R07274, EC 2.5.1.47). Catalysed by cysteine synthase: sbnA.
* O-Phospho-L-serine => S-Sulfo-L-cysteine. O-Phospho-L-serine + Thiosulfate <=> S-Sulfo-L-cysteine + Orthophosphate (R12092, EC 2.8.5.1). Catalysed by S-sulfo-L-cysteine synthase (3-phospho-L-serine-dependent): cysK2_1 (JYK04_01698).
* (2R)-3-Sulfolactate <=> 3-Sulfopyruvate. (2R)-3-Sulfolactate + NAD+ <=> 3-Sulfopyruvate + NADH + H+ (R07136, EC 1.1.1.37). Catalysed by malate dehydrogenase: mdh (JYK04_05215).

This pathway is Cysteine and methionine metabolism - Streptomyces nojiriensis.
KEGG pathway snf00270
Class: Metabolism > Amino acid metabolism

[Modules complete in this genome]
* Methionine degradation (M00035)
* Cysteine biosynthesis, homocysteine + serine => cysteine (M00338)
